Pathway: Photosynthesis - Micromonospora cynarisoli HUAS LYJ1
KEGG pathway mcyn00195
Organism: Micromonospora cynarisoli HUAS LYJ1
Derived from the reference map by orthology, which does not show that the pathway is active here.
Only part of this genome's gene assignments is listed here.
Class: Metabolism > Energy metabolism

Photosynthesis in green plants and specialized bacteria is the process of utilizing light energy to synthesize organic compounds from carbon dioxide and water. It consists of the light dependent part (light reaction) and the light independent part (dark reaction, carbon fixation). The light reaction takes place in thylakoid, a membrane-bound compartment inside chloroplasts and cyanobacteria. The light energy is used by photosystems I and II to generate proton motive force and reducing power (NADPH or NADH). The proton motive force is used by ATP synthase to generate ATP, essentially in the same way as the mitochondrial respiratory chain. The supplies of ATP and NAD(P)H are then used to fix carbon dioxide.

## Genes
* atpA (Q2K16_14425): F-type H+/Na+-transporting ATPase subunit alpha [K02111; EC 7.1.2.2, 7.2.2.1]

## Modules complete in this genome
* F-type ATPase, prokaryotes and chloroplasts (M00157)
